RNA biosynthesis > RNA polymerase II-dependent transcription > transcription co-activation > TFIId complex > component SPT3/TAF13
Acer truncatum, MapMan bin assignment (PLAZA 5.0)

Identifier: 15.3.4.2.8
Parent bin: RNA biosynthesis > RNA polymerase II-dependent transcription > transcription co-activation > TFIId complex

Genes assigned to this bin (4):
Atru.chr5.1040, Atru.chr2.1242, Atru.chr5.1041, Atru.chr2.1244
